Gut microbiome atlas model msp_1422: Amino sugar and nucleotide sugar metabolism
Organism: unclassified Ruminococcaceae (metagenomic species pangenome msp_1422)
7 reactions.
The model file names no subsystems; reactions are grouped by the subsystem or pathway that their identifiers have in BiGG, VMH, KEGG or MetaCyc, so a group may be only a fragment of its pathway.

- H2O + Chitobiose -> 2 N-Acetyl-D-glucosamine in the cytosol. Hexosaminidase (EC 3.2.1.52), no gene assigned.
- D-Glucosamine1-phosphate <-> D-Glucosamine phosphate in the cytosol. D-Glucosamine 1-phosphate 1,6-phosphomutase (EC 5.4.2.10, 5.4.2.2), no gene assigned.
- Acetyl-CoA + D-Glucosamine1-phosphate -> CoA + H+ + N-Acetyl-D-glucosamine1-phosphate in the cytosol. Acetyl-CoA:D-glucosamine-1-phosphate N-acetyltransferase (EC 2.3.1.157, 2.3.1.4), no gene assigned.
- UTP + N-Acetyl-D-glucosamine1-phosphate <-> PPi + UDP-N-acetylglucosamine in the cytosol. UTP:N-acetyl-alpha-D-glucosamine-1-phosphate uridylyltransferase (EC 2.7.7.23), no gene assigned.
- UDP-N-acetylglucosamine + Phosphoenolpyruvate <-> Phosphate + H+ + UDP-N-acetylglucosamine enolpyruvate in the cytosol. Phosphoenolpyruvate:UDP-N-acetyl-D-glucosamine (EC 2.5.1.7), no gene assigned.
- NADPH + H+ + UDP-N-acetylglucosamine enolpyruvate -> NADP + UDP-MurNAc in the cytosol. UDP-N-acetylmuramate:NADP+ oxidoreductase (EC 1.1.1.158), no gene assigned.
- 2-Oxoglutarate + UDP-L-Ara4N -> L-Glutamate + UDP-L-Ara4O in the cytosol. rxn07474 (EC 2.6.1.-), no gene assigned.